Ribosome 50S subunit in Pelistega ratti NLN63

Genome GCF_009833965.1 (Betaproteobacteria); 33 of 33 orthologous groups present.

- RplA, Ribosomal protein L1 (COG0081): F9B76_RS07035 (WP_159991475.1, 231 aa)
- RplB, Ribosomal protein L2 (COG0090): F9B76_RS06860 (WP_159991444.1, 275 aa)
- RplC, Ribosomal protein L3 (COG0087): F9B76_RS06875 (WP_163764538.1, 229 aa)
- RplD, Ribosomal protein L4 (COG0088): F9B76_RS06870 (WP_159991446.1, 206 aa)
- RplE, Ribosomal protein L5 (COG0094): F9B76_RS06695 (WP_159991414.1, 179 aa)
- RplF, Ribosomal protein L6P/L9E (COG0097): F9B76_RS06680 (WP_159991412.1, 177 aa)
- RplI, Ribosomal protein L9 (COG0359): F9B76_RS00800 (WP_159990371.1, 151 aa)
- RplJ, Ribosomal protein L10 (COG0244): F9B76_RS07030 (WP_159991474.1, 174 aa)
- RplK, Ribosomal protein L11 (COG0080): F9B76_RS07040 (WP_159991476.1, 143 aa)
- RplL, Ribosomal protein L7/L12 (COG0222): F9B76_RS07025 (WP_159991473.1, 126 aa)
- RplM, Ribosomal protein L13 (COG0102): F9B76_RS05795 (WP_159991261.1, 142 aa)
- RplN, Ribosomal protein L14 (COG0093): F9B76_RS06705 (WP_159991416.1, 122 aa)
- RplO, Ribosomal protein L15 (COG0200): F9B76_RS06660 (WP_159991408.1, 146 aa)
- RplP, Ribosomal protein L16/L10AE (COG0197): F9B76_RS06840 (WP_159991440.1, 138 aa)
- RplQ, Ribosomal protein L17 (COG0203): F9B76_RS06620 (WP_159991402.1, 126 aa)
- RplR, Ribosomal protein L18 (COG0256): F9B76_RS06675 (WP_159991411.1, 121 aa)
- RplS, Ribosomal protein L19 (COG0335): F9B76_RS02170 (WP_159990613.1, 124 aa)
- RplT, Ribosomal protein L20 (COG0292): F9B76_RS01195 (WP_159990437.1, 119 aa)
- RplU, Ribosomal protein L21 (COG0261): F9B76_RS05995 (WP_023950718.1, 103 aa)
- RplV, Ribosomal protein L22 (COG0091): F9B76_RS06850 (WP_159991442.1, 109 aa)
- RplW, Ribosomal protein L23 (COG0089): F9B76_RS06865 (WP_159991445.1, 100 aa)
- RplX, Ribosomal protein L24 (COG0198): F9B76_RS06700 (WP_159991415.1, 106 aa)
- RplY, Ribosomal protein L25 (general stress protein Ctc) (COG1825): F9B76_RS08855 (WP_159991789.1, 203 aa)
- RpmA, Ribosomal protein L27 (COG0211): F9B76_RS05990 (WP_159991294.1, 86 aa)
- RpmB, Ribosomal protein L28 (COG0227): F9B76_RS09760 (WP_159991936.1, 78 aa)
- RpmC, Ribosomal protein L29 (COG0255): F9B76_RS06835 (WP_159991439.1, 63 aa)
- RpmD, Ribosomal protein L30/L7E (COG1841): F9B76_RS06665 (WP_159991409.1, 61 aa)
- RpmE, Ribosomal protein L31 (COG0254): F9B76_RS09785 (WP_159991941.1, 86 aa)
- RpmF, Ribosomal protein L32 (COG0333): F9B76_RS09235 (WP_023949147.1, 60 aa)
- RpmG, Ribosomal protein L33 (COG0267): F9B76_RS09755 (WP_159991935.1, 55 aa)
- RpmH, Ribosomal protein L34 (COG0230): F9B76_RS06150 (WP_023951589.1, 44 aa)
- RpmI, Ribosomal protein L35 (COG0291): F9B76_RS01190 (WP_159990436.1, 65 aa)
- RpmJ, Ribosomal protein L36 (COG0257): F9B76_RS06645 (WP_159991405.1, 37 aa)
